Organism: Mus musculus
Source: Rat Genome Database disease ontology annotations
Evidence codes: ISO sequence orthology

Genes annotated directly (1):
- Itgb3 (integrin beta 3): ISO from OMIM; ISO from ClinVar PMID:14629479

Disease: platelet-type bleeding disorder 24
A blood platelet disease characterized by an autosomal dominant form of congenital macrothrombocytopenia associated with platelet anisocytosis and that has material basis in heterozygous mutation in the ITGB3 gene, which encodes platelet glycoprotein alpha-III, on chromosome 17q21.32.
Identifier: DOID:0061330
Synonyms: BDPLT24; Glanzmann thrombasthenia-like with macrothrombocytopenia 2
Parent terms: is a autosomal dominant disease; is a blood platelet disease
